2792979.9 (emmamglass/bacterialvaginosis_interactions): Terpenoid backbone biosynthesis
Organism: Gardnerella swidsinskii
9 reactions and 6 genes.
The model file names no subsystems; reactions are grouped by the subsystem or pathway that their identifiers have in BiGG, VMH, KEGG or MetaCyc, so a group may be only a fragment of its pathway.
Identifiers like tfr:BR63_04245 are KEGG genes, often of other species, which seem to stand in for this genome's matching genes.

- 1-Hydroxy-2-methyl-2-butenyl 4-diphosphate + NADH + H+ → DMAPP + H2O + NAD in the cytosol. (E)-4-hydroxy-3-methylbut-2-en-1-yl diphosphate reductase (EC 1.17.1.2), encoded by tfr:BR63_04245.
- Isopentenyldiphosphate ⇌ DMAPP in the cytosol. Isopentenylpyrophosphate Isomerase (EC 5.3.3.2), encoded by gva:HMPREF0424_0314.
- Isopentenyldiphosphate + DMAPP → PPi + H+ + Geranyldiphosphate in the cytosol. (2E,6E)-farnesyl diphosphate synthetase (EC 2.5.1.1), encoded by gva:HMPREF0424_0690.
- Geranyldiphosphate + Isopentenyldiphosphate → Farnesyldiphosphate + PPi + H+ in the cytosol. (2E,6E)-farnesyl diphosphate synthase (EC 2.5.1.10), encoded by gva:HMPREF0424_0690.
- Isopentenyldiphosphate + Farnesyldiphosphate → Geranylgeranyl diphosphate + PPi + H+ in the cytosol. Trans,Trans-Farnesyl-Diphosphate:Isopentenyl-Diphosphate Farnesyltranstransferase (EC 2.5.1.29), encoded by gva:HMPREF0424_0690.
- NADPH + H+ + 1-Hydroxy-2-methyl-2-butenyl 4-diphosphate → Isopentenyldiphosphate + H2O + NADP in the cytosol. (E)-4-hydroxy-3-methylbut-2-en-1-yl diphosphate reductase (EC 1.17.1.2), encoded by tfr:BR63_04245.
- trans,trans,cis-Geranylgeranyl diphosphate + 7 Isopentenyldiphosphate → 7 PPi + 7 H+ + Bactoprenyl diphosphate in the cytosol. Di-Trans,Poly-Cis-Decaprenyl-Diphosphate:Isopentenyl-Diphosphate (EC 2.5.1.31), encoded by gva:HMPREF0424_0451.
- 5-diphosphomevalonate + ATP → Isopentenyldiphosphate + ADP + Phosphate + CO2 in the cytosol. Atp:(R)-5-Diphosphomevalonate Carboxy-Lyase (Adding Atp; Isopentenyl-Diphosphate-Forming) (EC 4.1.1.33), encoded by gva:HMPREF0424_0313.
- Mevalonic acid + 2 NAD + CoA ⇌ HMG-CoA + 2 NADH + 2 H+ in the cytosol. Hydroxymethylglutaryl-Coa Reductase (EC 1.1.1.88), encoded by gva:HMPREF0424_0360.